Organism: Zea mays CML247
Source: MaizeGDB_E2P2_CML247 E2P2 pathway table (computationally predicted pathway/genome database)

Reaction steps:
1. glycerone phosphate + NAD(P)H + H+ => sn-glycerol 3-phosphate + NAD(P)+ (EC 1.1.1.94)
   no enzyme is linked to this step in the database
2. an acyl-CoA + sn-glycerol 3-phosphate => a 2-lysophosphatidate + coenzyme A (EC 2.3.1.15)
   enzyme: glycerol-3-phosphate 1-O-acyltransferase, encoded by Zm00023ab006190, Zm00023ab025630, Zm00023ab050220, Zm00023ab058380, Zm00023ab065420, Zm00023ab118700, Zm00023ab130940, Zm00023ab140730, Zm00023ab151450, Zm00023ab163380, Zm00023ab177810, Zm00023ab231000, Zm00023ab298470, Zm00023ab332780, Zm00023ab358280, Zm00023ab361990, Zm00023ab369780, Zm00023ab407100
3. an acyl-CoA + a 2-lysophosphatidate => a phosphatidate + coenzyme A (EC 2.3.1.51)
   enzyme: 1-acylglycerol-3-phosphate O-acyltransferase, encoded by Zm00023ab106120, Zm00023ab118000, Zm00023ab155360, Zm00023ab170350, Zm00023ab227010, Zm00023ab300920
4. CTP + a phosphatidate + H+ => a CDP-diacylglycerol + diphosphate (EC 2.7.7.41)
   enzyme: phosphatidate cytidylyltransferase, encoded by Zm00023ab101020, Zm00023ab102990, Zm00023ab156760, Zm00023ab207270, Zm00023ab214750, Zm00023ab237370, Zm00023ab381610

Genes (31): Zm00023ab006190, Zm00023ab025630, Zm00023ab050220, Zm00023ab058380, Zm00023ab065420, Zm00023ab118700, Zm00023ab130940, Zm00023ab140730, Zm00023ab151450, Zm00023ab163380, Zm00023ab177810, Zm00023ab231000, Zm00023ab298470, Zm00023ab332780, Zm00023ab358280, Zm00023ab361990, Zm00023ab369780, Zm00023ab407100, Zm00023ab106120, Zm00023ab118000, Zm00023ab155360, Zm00023ab170350, Zm00023ab227010, Zm00023ab300920, Zm00023ab101020, Zm00023ab102990, Zm00023ab156760, Zm00023ab207270, Zm00023ab214750, Zm00023ab237370, Zm00023ab381610

Pathway name: CDP-diacylglycerol biosynthesis I

Identifier: PWY-5667
Synonyms: CDP-diacylglycerol biosynthesis
Pathway class: CDP-diacylglycerol Biosynthesis
Part of: phosphatidylglycerol biosynthesis II (non-plastidic)
Linked pathways: glycerone phosphate -> glycolysis I (from glucose 6-phosphate); a CDP-diacylglycerol -> cardiolipin biosynthesis I -> phosphatidylserine and phosphatidylethanolamine biosynthesis I
Evidence in the reference record: experimental

Summary (from the reference record of this pathway):
Phospholipids are important membrane components. Most of the phospholipids belong to the category of phosphoglycerides. The simplest phosphoglycerides, which are known as phosphatidates, are composed of a glycerol molecule attached to two fatty acids and one phosphate group. The carboxyl group of each fatty acid is esterified to the hydroxyl groups on carbon-1 and carbon-2 of the glycerol molecule, while the phosphate group is attached to carbon-3 by an ester link. Phosphatidates are precursors for many phosphoglycerides found in animals, plants and yeast, including a phosphatidylinositol, a phosphatidylserine, a phosphatidylethanolamine, and a cardiolipin. As part of the synthesis of these phosphoglycerides, either the phosphatidate or the modifying compound need to be activated by CTP. In some cases, the modifying compound is activated, as in the case of choline and ethanolamine, which form CDP-choline and CDP-ethanolamine, respectively. However, in the case of other compounds, such as L-serine and myo-inositol, the phosphatidate is activated first, forming a CDP-diacylglycerol, which then reacts with the modifying compound to form the phosphoglyceride. In plants, this pathway is found in the cytosol. A variant pathway, CDP-diacylglycerol biosynthesis II operates in the plastid and provides the primary source of phosphatidyl glycerol in the plastids. More information can be found in superpathway of phospholipid biosynthesis II (plants).
